Organism: Hymenobacter rigui. Proteins placed by automatic annotation (unreviewed entries).

Member: glycine hydroxymethyltransferase (EC 2.1.2.1). Genes: glyA (EI291_13225, A0A3R9MKK8)
  (6R)-5,10-methylene-5,6,7,8-tetrahydrofolate + glycine + H2O = (6S)-5,6,7,8-tetrahydrofolate + L-serine [RHEA:15481]
Member: methylenetetrahydrofolate reductase (NADH) (EC 1.5.1.54); methylenetetrahydrofolate reductase [NAD(P)H] (EC 1.5.1.20). Genes: metF (EI291_00285, A0A3R9P816)
  (6S)-5-methyl-5,6,7,8-tetrahydrofolate + NAD(+) = (6R)-5,10-methylene-5,6,7,8-tetrahydrofolate + NADH + H(+) [RHEA:19821]
Member: methenyltetrahydrofolate cyclohydrolase (EC 3.5.4.9); methylenetetrahydrofolate dehydrogenase (NADP(+)) (EC 1.5.1.5). Genes: folD (EI291_19300, A0A3R9P6H2)
  (6R)-5,10-methenyltetrahydrofolate + H2O = (6R)-10-formyltetrahydrofolate + H(+) [RHEA:23700]
  (6R)-5,10-methylene-5,6,7,8-tetrahydrofolate + NADP(+) = (6R)-5,10-methenyltetrahydrofolate + NADPH [RHEA:22812]

Pathway: tetrahydrofolate interconversion (one-carbon metabolism) in Hymenobacter rigui.
